LPS core biosynthesis in Jannaschia pohangensis

Class: Bacterial outer membrane biogenesis. Proteins placed by automatic annotation (unreviewed entries).

Member: lipid IVA 3-deoxy-D-manno-octulosonic acid transferase (EC 2.4.99.12). Genes: SAMN04488095_3498 (A0A1I3TV04)
  lipid IVA (E. coli) + CMP-3-deoxy-beta-D-manno-octulosonate = alpha-Kdo-(2->6)-lipid IVA (E. coli) + CMP + H(+) [RHEA:28066]
